Glycine, serine and threonine metabolism - Sphingobacterium thalpophilum
KEGG pathway stha00260
Organism: Sphingobacterium thalpophilum (Prokaryotes > Bacteria > Bacteroidota > Sphingobacterium)
Genes are placed on KEGG's reference pathway by orthology. The organism may not use every step.
Class: Metabolism > Amino acid metabolism

Serine is derived from 3-phospho-D-glycerate, an intermediate of glycolysis, and glycine is derived from serine. Threonine is an essential amino acid, which animals cannot synthesize. In bacteria and plants, threonine is derived from aspartate.

Threonine biosynthesis, aspartate => homoserine => threonine (module M00018, complete in this genome):
(1) L-Aspartate => 4-Phospho-L-aspartate. ATP + L-Aspartate <=> ADP + 4-Phospho-L-aspartate (R00480, EC 2.7.2.4). Catalysed by aspartate kinase: lysC_1 (NCTC11429_03468), lysC_2 (NCTC11429_04470); bifunctional aspartokinase / homoserine dehydrogenase 1: thrA (NCTC11429_02417).
(2) 4-Phospho-L-aspartate => L-Aspartate 4-semialdehyde. L-Aspartate 4-semialdehyde + Orthophosphate + NADP+ <=> 4-Phospho-L-aspartate + NADPH + H+ (R02291, EC 1.2.1.11). Catalysed by aspartate-semialdehyde dehydrogenase: asd (NCTC11429_01831).
(3) L-Aspartate 4-semialdehyde <=> L-Homoserine. L-Homoserine + NAD+ <=> L-Aspartate 4-semialdehyde + NADH + H+ (R01773, EC 1.1.1.3). Catalysed by homoserine dehydrogenase: hom (NCTC11429_04847); bifunctional aspartokinase / homoserine dehydrogenase 1: thrA. Alternatively: L-Homoserine + NADP+ <=> L-Aspartate 4-semialdehyde + NADPH + H+ (R01775, EC 1.1.1.3). Catalysed by homoserine dehydrogenase: hom; bifunctional aspartokinase / homoserine dehydrogenase 1: thrA.
(4) L-Homoserine => O-Phospho-L-homoserine. ATP + L-Homoserine <=> ADP + O-Phospho-L-homoserine (R01771, EC 2.7.1.39). Catalysed by homoserine kinase: thrB (NCTC11429_02418).
(5) O-Phospho-L-homoserine => L-Threonine. O-Phospho-L-homoserine + H2O <=> L-Threonine + Orthophosphate (R01466, EC 4.2.3.1). Catalysed by threonine synthase: thrC (NCTC11429_02419).

Glycine cleavage system (module M00621, complete in this genome):
(1) Glycine + Lipoylprotein <=> [Protein]-S8-aminomethyldihydrolipoyllysine + CO2 (R03425, EC 1.4.4.2). Catalysed by glycine cleavage system P protein (glycine dehydrogenase): gcvP (NCTC11429_01525).
(2) [Protein]-S8-aminomethyldihydrolipoyllysine + Tetrahydrofolate <=> Dihydrolipoylprotein + 5,10-Methylenetetrahydrofolate + Ammonia (R04125, EC 2.1.2.10). Catalysed by glycine cleavage system T protein (aminomethyltransferase): gcvT (NCTC11429_01544).
(3) Dihydrolipoylprotein => Lipoylprotein. Dihydrolipoylprotein + NAD+ <=> Lipoylprotein + NADH + H+ (R03815, EC 1.8.1.4). Catalysed by dihydrolipoyl dehydrogenase: lpdG (NCTC11429_00774), lpd (NCTC11429_00777).
(4) From the substrate of step 2: Glycine + Tetrahydrofolate => Ammonia + 5,10-Methylenetetrahydrofolate. Glycine + Tetrahydrofolate + NAD+ <=> 5,10-Methylenetetrahydrofolate + Ammonia + CO2 + NADH + H+ (R01221, EC 1.4.1.27). Catalysed by glycine cleavage system P protein (glycine dehydrogenase): gcvP; dihydrolipoyl dehydrogenase: lpdG, lpd; glycine cleavage system T protein (aminomethyltransferase): gcvT; glycine cleavage system H protein: gcvH (NCTC11429_01598).

Serine biosynthesis, glycerate-3P => serine (module M00020, partly present):
(1) 3-Phospho-D-glycerate <=> 3-Phosphonooxypyruvate. 3-Phospho-D-glycerate + NAD+ <=> 3-Phosphonooxypyruvate + NADH + H+ (R01513, EC 1.1.1.95). Catalysed by D-3-phosphoglycerate dehydrogenase / 2-oxoglutarate reductase: hprA_1 (NCTC11429_01633), serA_1 (NCTC11429_01844), hprA_2 (NCTC11429_02230), serA_2 (NCTC11429_03467), serA_3 (NCTC11429_03730).
(2) 3-Phosphonooxypyruvate <=> O-Phospho-L-serine. O-Phospho-L-serine + 2-Oxoglutarate <=> 3-Phosphonooxypyruvate + L-Glutamate (R04173, EC 2.6.1.52). Catalysed by phosphoserine aminotransferase: serC (NCTC11429_03466).
(3) O-Phospho-L-serine => L-Serine. Reaction R00582. No gene is listed for this step.

Further reactions:
* Glycine <=> L-Serine. 5,10-Methylenetetrahydrofolate + Glycine + H2O <=> Tetrahydrofolate + L-Serine (R00945, EC 2.1.2.1). Catalysed by glycine hydroxymethyltransferase: glyA (NCTC11429_00727).
* L-Serine => Pyruvate. L-Serine <=> Pyruvate + Ammonia (R00220, EC 4.3.1.17, 4.3.1.19). Catalysed by L-serine dehydratase: sdaA (NCTC11429_01866); threonine dehydratase: ilvA (NCTC11429_02058).
* L-Threonine <=> Glycine. L-Threonine <=> Glycine + Acetaldehyde (R00751, EC 4.1.2.48). Catalysed by threonine aldolase: ltaE (NCTC11429_04134).
* Glycine <=> L-Allothreonine. L-Allothreonine <=> Glycine + Acetaldehyde (R06171, EC 4.1.2.48). Catalysed by threonine aldolase: ltaE.
* L-Allothreonine => L-2-Amino-3-oxobutanoic acid. L-Allothreonine + NADP+ <=> L-2-Amino-3-oxobutanoic acid + NADPH + H+ (R10851, EC 1.1.1.381). Catalysed by 3-hydroxy acid dehydrogenase / malonic semialdehyde reductase: ydfG_2 (NCTC11429_04994).
* L-Threonine => 2-Oxobutanoate. L-Threonine <=> 2-Oxobutanoate + Ammonia (R00996, EC 4.3.1.19). Catalysed by threonine dehydratase: ilvA.
* L-Serine => Phosphatidylserine. CDP-diacylglycerol + L-Serine <=> CMP + Phosphatidylserine (R01800, EC 2.7.8.8). Catalysed by CDP-diacylglycerol---serine O-phosphatidyltransferase: NCTC11429_03153.
* L-Serine => L-Tryptophan. L-Serine + Indoleglycerol phosphate <=> L-Tryptophan + D-Glyceraldehyde 3-phosphate + H2O (R02722, EC 4.2.1.20). Catalysed by tryptophan synthase alpha chain: trpA (NCTC11429_00758); tryptophan synthase beta chain: trpB (NCTC11429_00757).
* D-Glycerate <=> Hydroxypyruvate. D-Glycerate + NAD+ <=> Hydroxypyruvate + NADH + H+ (R01388, EC 1.1.1.81). Catalysed by glyoxylate/hydroxypyruvate reductase: ghrA (NCTC11429_00275).
* D-Glycerate <=> Hydroxypyruvate. D-Glycerate + NADP+ <=> Hydroxypyruvate + NADPH + H+ (R01392, EC 1.1.1.79, 1.1.1.81). Catalysed by glyoxylate/hydroxypyruvate reductase: ghrA.
* 2-Phospho-D-glycerate <=> 3-Phospho-D-glycerate (R01518, EC 5.4.2.12). Catalysed by 2,3-bisphosphoglycerate-independent phosphoglycerate mutase: gpmI (NCTC11429_00341).

Other genes on the map:
* kbl (NCTC11429_01458): 2-amino-3-ketobutyrate coenzyme
* NCTC11429_04505: 8-amino-7-oxononanoate synthase/2-amino-3-ketobutyrate coenzyme

Modules complete in this genome:
* Threonine biosynthesis, aspartate => homoserine => threonine (M00018)
* Glycine cleavage system (M00621)
